A KEGG organism pathway
Organism: Actinomadura sp. WMMB 499 (Prokaryotes > Bacteria > Actinomycetota > Actinomadura)
Genes are placed on KEGG's reference pathway by orthology. The organism may not use every step.

[Reaction sequence 1]
1) Acetyl-CoA + Oxaloacetate <=> Citrate. Citrate + CoA <=> Acetyl-CoA + H2O + Oxaloacetate (R00351, EC 2.3.3.1). Catalysed by citrate synthase: F7P10_39550, F7P10_12995.
2) Citrate <=> cis-Aconitate. Citrate <=> cis-Aconitate + H2O (R01325, EC 4.2.1.3). Catalysed by aconitate hydratase: F7P10_39855, acnA (F7P10_05770).
3) cis-Aconitate <=> Isocitrate. Isocitrate <=> cis-Aconitate + H2O (R01900, EC 4.2.1.3). Catalysed by aconitate hydratase: F7P10_39855, acnA.
4) Isocitrate => Glyoxylate. Isocitrate <=> Succinate + Glyoxylate (R00479, EC 4.1.3.1). Catalysed by isocitrate/methylisocitrate lyase: aceA (F7P10_41060).
5) Acetyl-CoA + Glyoxylate <=> (S)-Malate. (S)-Malate + CoA <=> Acetyl-CoA + H2O + Glyoxylate (R00472, EC 2.3.3.9). Catalysed by malate synthase: F7P10_35295.
6) (S)-Malate <=> Oxaloacetate. (S)-Malate + NAD+ <=> Oxaloacetate + NADH + H+ (R00342, EC 1.1.1.37). Catalysed by malate dehydrogenase: F7P10_12670.

[Reaction sequence 2]
1) Propanoyl-CoA => (S)-Methylmalonyl-CoA. ATP + Propanoyl-CoA + HCO3- <=> ADP + Orthophosphate + (S)-Methylmalonyl-CoA (R01859, EC 6.4.1.3). Catalysed by acetyl-CoA/propionyl-CoA/long-chain acyl-CoA carboxylase, biotin carboxylase, biotin carboxyl carrier protein: F7P10_12400; propionyl-CoA/long-chain acyl-CoA carboxylase carboxyl transferase subunit: F7P10_12270; acyl-CoA carboxylase epsilon subunit: F7P10_12275.
2) (S)-Methylmalonyl-CoA => (R)-Methylmalonyl-CoA. (R)-Methylmalonyl-CoA <=> (S)-Methylmalonyl-CoA (R02765, EC 5.1.99.1). Catalysed by methylmalonyl-CoA/ethylmalonyl-CoA epimerase: mce (F7P10_27380).
3) (R)-Methylmalonyl-CoA <=> Succinyl-CoA (R00833, EC 5.4.99.2). Catalysed by methylmalonyl-CoA mutase: F7P10_40955, scpA (F7P10_40960).

[Further reactions]
  Acetyl-CoA => Acetoacetyl-CoA. 2 Acetyl-CoA <=> CoA + Acetoacetyl-CoA (R00238, EC 2.3.1.9). Catalysed by acetyl-CoA C-acetyltransferase: F7P10_12955, F7P10_27385, F7P10_14860, F7P10_22245, F7P10_26220, F7P10_28495, F7P10_30080, F7P10_29425, F7P10_32455, F7P10_38590, F7P10_39305.
  (2S)-Ethylmalonyl-CoA <=> (2R)-Ethylmalonyl-CoA (R09979, EC 5.1.99.1). Catalysed by methylmalonyl-CoA/ethylmalonyl-CoA epimerase: mce.
  D-Ribulose 1,5-bisphosphate => 2-Phosphoglycolate + 3-Phospho-D-glycerate. D-Ribulose 1,5-bisphosphate + Oxygen <=> 3-Phospho-D-glycerate + 2-Phosphoglycolate (R03140, EC 4.1.1.39). Catalysed by ribulose-bisphosphate carboxylase large chain: F7P10_06970; ribulose-bisphosphate carboxylase small chain: F7P10_06965.
  2-Phosphoglycolate => Glycolate. 2-Phosphoglycolate + H2O <=> Glycolate + Orthophosphate (R01334, EC 3.1.3.18). Catalysed by phosphoglycolate phosphatase: F7P10_13090, F7P10_25875.
  Glycolate + Oxygen <=> Glyoxylate + Hydrogen peroxide (R00475, EC 1.1.3.15). Catalysed by glycolate dehydrogenase FAD-linked subunit: F7P10_35290, F7P10_09935; glycolate dehydrogenase FAD-binding subunit: F7P10_35285; glycolate dehydrogenase iron-sulfur subunit: F7P10_35280.
  Hydrogen peroxide => Oxygen. 2 Hydrogen peroxide <=> Oxygen + 2 H2O (R00009, EC 1.11.1.6). Catalysed by catalase: F7P10_37725, F7P10_21620, F7P10_21240.
  Glycine => L-Serine. 5,10-Methylenetetrahydrofolate + Glycine + H2O <=> Tetrahydrofolate + L-Serine (R00945, EC 2.1.2.1). Catalysed by glycine hydroxymethyltransferase: F7P10_27680, F7P10_01415.
  Glycine => Ammonia. Glycine + Tetrahydrofolate + NAD+ <=> 5,10-Methylenetetrahydrofolate + Ammonia + CO2 + NADH + H+ (R01221, EC 1.4.1.27). Catalysed by glycine cleavage system P protein (glycine dehydrogenase): gcvP (F7P10_41485); dihydrolipoyl dehydrogenase: lpdA (F7P10_27960), lpdA (F7P10_36175); glycine cleavage system T protein (aminomethyltransferase): gcvT (F7P10_27690); glycine cleavage system H protein: gcvH (F7P10_27685).
  Formate <=> CO2. Formate + NAD+ <=> H+ + CO2 + NADH (R00519, EC 1.17.1.9). Catalysed by formate dehydrogenase major subunit: F7P10_08365, F7P10_08370; formate dehydrogenase iron-sulfur subunit: F7P10_03255; formate dehydrogenase subunit gamma: F7P10_07505.
  2-Oxoglutarate + Glyoxylate => 2-Hydroxy-3-oxoadipate. 2-Hydroxy-3-oxoadipate + CO2 <=> 2-Oxoglutarate + Glyoxylate (R00474, EC 2.2.1.5). Catalysed by multifunctional 2-oxoglutarate metabolism enzyme: F7P10_32280.
  Glycolate => Glyoxylate. Glycolate + Acceptor <=> Glyoxylate + Reduced acceptor (R00476, EC 1.1.99.14). Catalysed by glycolate dehydrogenase FAD-linked subunit: F7P10_35290, F7P10_09935; glycolate dehydrogenase FAD-binding subunit: F7P10_35285; glycolate dehydrogenase iron-sulfur subunit: F7P10_35280.
  L-Glutamate => L-Glutamine. ATP + L-Glutamate + Ammonia <=> ADP + Orthophosphate + L-Glutamine (R00253, EC 6.3.1.2). Catalysed by glutamine synthetase: F7P10_03965, F7P10_06845, F7P10_36120, glnA (F7P10_36135).
  Hydroxypyruvate <=> 2-Hydroxy-3-oxopropanoate (R01394, EC 5.3.1.22). Catalysed by hydroxypyruvate isomerase: F7P10_32585.
  D-Glycerate <=> 2-Hydroxy-3-oxopropanoate. D-Glycerate + NAD+ <=> 2-Hydroxy-3-oxopropanoate + NADH + H+ (R01745, EC 1.1.1.60). Catalysed by 2-hydroxy-3-oxopropionate reductase: F7P10_09000.
  D-Glycerate <=> 2-Hydroxy-3-oxopropanoate. D-Glycerate + NADP+ <=> 2-Hydroxy-3-oxopropanoate + NADPH + H+ (R01747, EC 1.1.1.60). Catalysed by 2-hydroxy-3-oxopropionate reductase: F7P10_09000.
  D-Glycerate => 2-Phospho-D-glycerate. D-Glycerate + ATP <=> 2-Phospho-D-glycerate + ADP (R08572, EC 2.7.1.165). Catalysed by glycerate 2-kinase: F7P10_36005, F7P10_41890.
  Acetate => Acetyl-CoA. ATP + Acetate + CoA <=> AMP + Diphosphate + Acetyl-CoA (R00235, EC 6.2.1.1). Catalysed by acetyl-CoA synthetase: acs (F7P10_21405), F7P10_22180.
  4-Hydroxy-2-oxoglutarate <=> Pyruvate + Glyoxylate (R00470, EC 4.1.3.42). Catalysed by 2-dehydro-3-deoxyphosphogluconate aldolase / (4S)-4-hydroxy-2-oxoglutarate aldolase: F7P10_08290, eda (F7P10_06085).
  N-Formylderivatives => Formate. 10-Formyltetrahydrofolate + H2O <=> Formate + Tetrahydrofolate (R00944, EC 3.5.1.10). Catalysed by formyltetrahydrofolate deformylase: purU (F7P10_27610).
  N-Formylderivatives => Formate. L-Formylkynurenine + H2O <=> Formate + L-Kynurenine (R01959, EC 3.5.1.9). Catalysed by arylformamidase: F7P10_40010, F7P10_10275.
  meso-Tartaric acid <=> 2-Hydroxy-3-oxosuccinate. meso-Tartaric acid + NAD+ <=> 2-Hydroxy-3-oxosuccinate + NADH + H+ (R02545, EC 1.1.1.93). Catalysed by tartrate dehydrogenase/decarboxylase / D-malate dehydrogenase: F7P10_16390.
  (R,R)-Tartaric acid <=> 2-Hydroxy-3-oxosuccinate. (R,R)-Tartaric acid + NAD+ <=> 2-Hydroxy-3-oxosuccinate + NADH + H+ (R06180, EC 1.1.1.93). Catalysed by tartrate dehydrogenase/decarboxylase / D-malate dehydrogenase: F7P10_16390.

[Compounds on the reference map, across all species]
Oxygen; CO2; Ammonia; Pyruvate; Acetyl-CoA; L-Glutamate; 2-Oxoglutarate; Hydrogen peroxide; Acetate; Oxaloacetate; Glycine; Succinate; Glyoxylate; Formate; L-Glutamine; L-Serine; Succinyl-CoA; Propanoyl-CoA; Glycerone phosphate; Butanoyl-CoA; (S)-Malate; Citrate; Glycolate; Hydroxypyruvate; 3-Phospho-D-glycerate; Oxalate; D-Glycerate; Glycolaldehyde; Isocitrate; Oxalyl-CoA; Acetoacetyl-CoA; cis-Aconitate; meso-Tartaric acid; 2-Phospho-D-glycerate; (S)-Methylmalonyl-CoA; Formyl-CoA; Crotonoyl-CoA; Pentanoyl-CoA; (R,R)-Tartaric acid; Dihydroxyfumarate; 2-Phosphoglycolate; 4-Hydroxy-2-oxoglutarate; 2-Hydroxy-3-oxopropanoate; D-Ribulose 1,5-bisphosphate; (R)-Methylmalonyl-CoA; Ethylene glycol; Mesaconate; 3-Ethylmalate; 3-Oxalomalate; 3-Propylmalate; Formyl phosphate; 2-Hydroxy-3-oxoadipate; 2-Hydroxy-3-oxosuccinate; trans-2,3-Epoxysuccinate; (R)-3-Hydroxybutanoyl-CoA; L-threo-3-Methylaspartate; L-Malyl-CoA; L-erythro-3-Methylmalyl-CoA; 2-Methylfumaryl-CoA; N-Formylderivatives; (2S)-Ethylmalonyl-CoA; (2S)-Methylsuccinyl-CoA; (2R)-Ethylmalonyl-CoA; D-Ribulose 1-phosphate

The pathway described above: Glyoxylate and dicarboxylate metabolism - Actinomadura sp. WMMB 499
KEGG pathway actw00630
Class: Metabolism > Carbohydrate metabolism

[Modules complete in this genome]
  Glyoxylate cycle (M00012)
  Propanoyl-CoA metabolism, propanoyl-CoA => succinyl-CoA (M00741)
  Glycine cleavage system (M00621)

[Related pathways]
  Glycolysis / Gluconeogenesis; Citrate cycle (TCA cycle); Pentose phosphate pathway; Ascorbate and aldarate metabolism; Fatty acid degradation; Purine metabolism; Alanine, aspartate and glutamate metabolism; Glycine, serine and threonine metabolism; Pyruvate metabolism; Carbon fixation by Calvin cycle; Vitamin B6 metabolism; Nitrogen metabolism
